Organism: Triticum aestivum
Source: MapMan bin assignment (PLAZA 5.0)

Genes assigned to this bin (8):
LOC123045688, LOC123053561, LOC123103681, LOC123111907, LOC123121461, LOC123148662, LOC123163714, LOC123189454

MapMan bin: Nutrient uptake > metal homeostasis > iron > iron storage > iron transporter (VIT)
Identifier: 25.4.2.4.3
Parent bin: Nutrient uptake > metal homeostasis > iron > iron storage
